Organism: Winkia neuii. Proteins placed by automatic annotation (unreviewed entries).

Other members. Genes: CYJ19_02925 (A0A2I1INB3)

Pathway: protein glycosylation (protein modification) in Winkia neuii.
